Cellular respiration > oxidative phosphorylation > NADH dehydrogenase complex > non-core modules > alpha subcomplex
Solanum lycopersicum, MapMan bin assignment (PLAZA 5.0)

Identifier: 2.4.1.4.1
Parent bin: Cellular respiration > oxidative phosphorylation > NADH dehydrogenase complex > non-core modules
Child terms with annotated genes: Cellular respiration > oxidative phosphorylation > NADH dehydrogenase complex > non-core modules > alpha subcomplex > component NDUFA13 (1); Cellular respiration > oxidative phosphorylation > NADH dehydrogenase complex > non-core modules > alpha subcomplex > component NDUFA2 (1); Cellular respiration > oxidative phosphorylation > NADH dehydrogenase complex > non-core modules > alpha subcomplex > component NDUFA3 (1); Cellular respiration > oxidative phosphorylation > NADH dehydrogenase complex > non-core modules > alpha subcomplex > component NDUFA5 (2); Cellular respiration > oxidative phosphorylation > NADH dehydrogenase complex > non-core modules > alpha subcomplex > component NDUFA6 (1); Cellular respiration > oxidative phosphorylation > NADH dehydrogenase complex > non-core modules > alpha subcomplex > component NDUFA7 (2); Cellular respiration > oxidative phosphorylation > NADH dehydrogenase complex > non-core modules > alpha subcomplex > component NDUFA8 (2); Cellular respiration > oxidative phosphorylation > NADH dehydrogenase complex > non-core modules > alpha subcomplex > component NDUFA9 (1)

Cellular respiration > oxidative phosphorylation > NADH dehydrogenase complex > non-core modules > alpha subcomplex > component NDUFA13 (1):
LOC101250631

Cellular respiration > oxidative phosphorylation > NADH dehydrogenase complex > non-core modules > alpha subcomplex > component NDUFA2 (1):
LOC101252593

Cellular respiration > oxidative phosphorylation > NADH dehydrogenase complex > non-core modules > alpha subcomplex > component NDUFA3 (1):
LOC101255923

Cellular respiration > oxidative phosphorylation > NADH dehydrogenase complex > non-core modules > alpha subcomplex > component NDUFA5 (2):
LOC101258335, LOC101258660

Cellular respiration > oxidative phosphorylation > NADH dehydrogenase complex > non-core modules > alpha subcomplex > component NDUFA6 (1):
- LOC101251020 (NADH dehydrogenase [ubiquinone] 1 alpha subcomplex subunit 6)

Cellular respiration > oxidative phosphorylation > NADH dehydrogenase complex > non-core modules > alpha subcomplex > component NDUFA7 (2):
- Solyc10g082064.1
- LOC101258809 (uncharacterized LOC101258809)

Cellular respiration > oxidative phosphorylation > NADH dehydrogenase complex > non-core modules > alpha subcomplex > component NDUFA8 (2):
Solyc08g007805.1, LOC101247948

Cellular respiration > oxidative phosphorylation > NADH dehydrogenase complex > non-core modules > alpha subcomplex > component NDUFA9 (1):
LOC101245288
